(S)-3-hydroxy-3-methylglutaryl-CoA degradation in Alectura lathami

Class: Metabolic intermediate metabolism. Proteins placed by automatic annotation (unreviewed entries).

Sub-pathway: acetoacetate from (S)-3-hydroxy-3-methylglutaryl-CoA
Step 1 of 1: hydroxymethylglutaryl-CoA lyase (EC 4.1.3.4). Genes: Hmgcll1 (ALELAT_R06401, A0A7L0W1F0), Hmgcl (ALELAT_R04733, A0A7L0W6X3)
  (3S)-3-hydroxy-3-methylglutaryl-CoA = acetoacetate + acetyl-CoA [RHEA:24404]
